Organism: Natrinema altunense JCM 12890. Proteins placed by automatic annotation (unreviewed entries).

Member: geranylgeranylglycerol-phosphate geranylgeranyltransferase (EC 2.5.1.42). Genes: ubiA (C485_04260, L9ZT88)
  sn-3-O-(geranylgeranyl)glycerol 1-phosphate + (2E,6E,10E)-geranylgeranyl diphosphate = 2,3-bis-O-(geranylgeranyl)-sn-glycerol 1-phosphate + diphosphate [RHEA:18109]
Member: sn-glycerol-1-phosphate dehydrogenase (EC 1.1.1.261). Genes: egsA (C485_16050, L9ZC50)
  sn-glycerol 1-phosphate + NADP(+) = dihydroxyacetone phosphate + NADPH + H(+) [RHEA:21416]
  sn-glycerol 1-phosphate + NAD(+) = dihydroxyacetone phosphate + NADH + H(+) [RHEA:21412]
Member: phosphoglycerol geranylgeranyltransferase (EC 2.5.1.41). Genes: C485_07782 (L9ZL75)
  sn-glycerol 1-phosphate + (2E,6E,10E)-geranylgeranyl diphosphate = sn-3-O-(geranylgeranyl)glycerol 1-phosphate + diphosphate [RHEA:23404]
Member: CDP-2,3-bis-(O-geranylgeranyl)-sn-glycerol synthase (EC 2.7.7.67). Genes: carS (C485_06912, L9ZJW0)
  2,3-bis-O-(geranylgeranyl)-sn-glycerol 1-phosphate + CTP + H(+) = CDP-2,3-bis-O-(geranylgeranyl)-sn-glycerol + diphosphate [RHEA:25690]

Pathway: glycerophospholipid metabolism (membrane lipid metabolism) in Natrinema altunense JCM 12890.
